Various types of N-glycan biosynthesis - Varanus komodoensis (Komodo dragon)
KEGG pathway vko00513
Organism: Varanus komodoensis (Komodo dragon) (Eukaryotes > Animals > Reptiles > Squamata)
Genes are placed on KEGG's reference pathway by orthology. The organism may not use every step.
Class: Metabolism > Glycan biosynthesis and metabolism

Reactions:
* (Glc)3 (GlcNAc)2 (Man)9 (PP-Dol)1 + Protein asparagine => Dolichyl diphosphate + (Glc)3 (GlcNAc)2 (Man)9 (Asn)1. Protein asparagine + G00008 <=> Dolichyl diphosphate + G00009 (R05976, EC 2.4.99.18). Catalysed by dolichyl-diphosphooligosaccharide---protein glycosyltransferase: STT3B (123016822), STT3A (123027154); dolichyl-diphosphooligosaccharide---protein glycosyltransferase subunit 1 (ribophorin I): RPN1 (123034339); dolichyl-diphosphooligosaccharide---protein glycosyltransferase subunit 2 (ribophorin II): RPN2 (123028470); dolichyl-diphosphooligosaccharide---protein glycosyltransferase subunit DAD1/OST2: DAD1 (123021489); dolichyl-diphosphooligosaccharide---protein glycosyltransferase subunit DDOST/WBP1: DDOST (123018829); dolichyl-diphosphooligosaccharide---protein glycosyltransferase subunit MAGT1/TUSC3: MAGT1 (123027259), TUSC3 (123036183); oligosaccharyltransferase complex subunit OSTC: OSTC (123023148); transmembrane protein 258: TMEM258 (123021165); dolichyl-diphosphooligosaccharide--protein glycosyltransferase subunit KCP2: KRTCAP2 (123032703).
* (GlcNAc)2 (Man)9 (Asn)1 => (GlcNAc)2 (Man)8 (Asn)1. H2O + G00011 <=> D-Mannose + G10694 (R06722, EC 3.2.1.209). Catalysed by endoplasmic reticulum Man9GlcNAc2 1,2-alpha-mannosidase: MAN1B1 (123028264).
* (GlcNAc)2 (Man)8 (Asn)1 => (GlcNAc)2 (Man)5 (Asn)1. G10694 + 3 H2O <=> G00012 + 3 D-Mannose (R12479, EC 3.2.1.113). Catalysed by mannosyl-oligosaccharide alpha-1,2-mannosidase: MAN1A1 (123021168), MAN1C1 (123025755), MAN1A2 (123033176).
* (GlcNAc)2 (Man)5 (Asn)1 => (GlcNAc)3 (Man)5 (Asn)1. UDP-N-acetyl-D-glucosamine + G00012 <=> UDP + G00013 (R05983, EC 2.4.1.101). Catalysed by alpha-1,3-mannosyl-glycoprotein beta-1,2-N-acetylglucosaminyltransferase: MGAT1 (123034434).
* (GlcNAc)3 (Man)5 (Asn)1 => (GlcNAc)3 (Man)3 (Asn)1. G00013 + 2 H2O <=> G00014 + 2 alpha-D-Mannose (R05984, EC 3.2.1.114). Catalysed by alpha-mannosidase II: MAN2A2 (123030714), MAN2A1 (123031172).
* (GlcNAc)3 (Man)3 (Asn)1 => (GlcNAc)4 (Man)3 (Asn)1. UDP-N-acetyl-D-glucosamine + G00014 <=> UDP + G00015 (R05985, EC 2.4.1.143). Catalysed by alpha-1,6-mannosyl-glycoprotein beta-1,2-N-acetylglucosaminyltransferase: MGAT2 (123026538).
* (GlcNAc)4 (Man)3 (Asn)1 => Core fucose. GDP-L-fucose + G00015 <=> GDP + Core fucose (R05988, EC 2.4.1.68). Catalysed by glycoprotein 6-alpha-L-fucosyltransferase: FUT8 (123026514).
* Core fucose => (Gal)2 (GlcNAc)4 (LFuc)1 (Man)3 (Asn)1. 2 UDP-D-galactose + Core fucose <=> 2 UDP + G00017 (R05989, EC 2.4.1.38). Catalysed by beta-1,4-galactosyltransferase 1: B4GALT1 (123017487); beta-1,4-galactosyltransferase 2: B4GALT2 (123029475); beta-1,4-galactosyltransferase 3: 123025816, 123029122, B4GALT3 (123032582).
* (GlcNAc)3 (Man)3 (Asn)1 => (GlcNAc)3 (LFuc)1 (Man)3 (Asn)1. GDP-L-fucose + G00014 <=> GDP + G10770 (R09319, EC 2.4.1.68). Catalysed by glycoprotein 6-alpha-L-fucosyltransferase: FUT8.
* (Gal)1 (GlcNAc)3 (LFuc)1 (Man)3 (Asn)1 => (Gal)1 (GlcNAc)2 (LFuc)1 (Man)3 (Asn)1. G13057 + H2O <=> N-Acetyl-D-glucosamine + G13058 (R09323, EC 3.2.1.52). Catalysed by hexosaminidase: 123034858, HEXD (123035654).
* UDP-N-acetyl-D-glucosamine + N-Acetyl-D-glucosaminyldiphosphodolichol <=> UDP + N,N'-Chitobiosyldiphosphodolichol (R05970, EC 2.4.1.141). Catalysed by beta-1,4-N-acetylglucosaminyltransferase: 123021925; beta-1,4-N-acetylglucosaminyltransferase: ALG14 (123024583).
* GDP-D-mannose + N,N'-Chitobiosyldiphosphodolichol <=> GDP + G00003 (R05972, EC 2.4.1.142). Catalysed by beta-1,4-mannosyltransferase: ALG1 (123017270).
* GDP-D-mannose + G00003 <=> GDP + G00004 (R05973, EC 2.4.1.132). Catalysed by alpha-1,3/alpha-1,6-mannosyltransferase: ALG2 (123035063).
* UDP-N-acetyl-D-glucosamine + G00015 <=> UDP + G00020 (R05987, EC 2.4.1.145). Catalysed by alpha-1,3-mannosylglycoprotein beta-1,4-N-acetylglucosaminyltransferase A/B: MGAT4D (123023720), MGAT4A (123025074), MGAT4B (123035855).
* G00005 + GDP-D-mannose <=> G10526 + GDP (R06127, EC 2.4.1.131). Catalysed by alpha-1,2-mannosyltransferase: ALG11 (123030323).
* G10526 + GDP-D-mannose <=> G00006 + GDP (R06128, EC 2.4.1.131). Catalysed by alpha-1,2-mannosyltransferase: ALG11.
* GDP-D-mannose + G00004 <=> GDP + G00005 (R06238, EC 2.4.1.257). Catalysed by alpha-1,3/alpha-1,6-mannosyltransferase: ALG2.
* Dolichyl phosphate D-mannose + G00006 <=> Dolichyl phosphate + G10595 (R06258, EC 2.4.1.258). Catalysed by alpha-1,3-mannosyltransferase: ALG3 (123025606).
* Dolichyl phosphate D-mannose + G10596 <=> Dolichyl phosphate + G10597 (R06260, EC 2.4.1.260). Catalysed by alpha-1,6-mannosyltransferase: ALG12 (123020080).
* Dolichyl phosphate D-mannose + G10597 <=> Dolichyl phosphate + G00007 (R06261, EC 2.4.1.261). Catalysed by alpha-1,2-mannosyltransferase: ALG9 (123036838).

Interactions and regulation (reference wiring, genes placed by orthology):
* Key: -> activation, -| inhibition, => induced expression, =| repressed expression, --- binding, -+- dissociation, ..> indirect effect, -/- lost interaction, ... state change.
* MAN1B1 is linked to MAN1A1/MAN1C1/MAN1A2 (relation type not given)
* MAN1A1/MAN1C1/MAN1A2 is linked to MGAT1 (relation type not given)
* MGAT1 is linked to MAN2A2/MAN2A1 (relation type not given)
* MAN2A2/MAN2A1 is linked to MGAT2 (relation type not given)

Other genes on the map:
* HEXB (123031451): beta-hexosaminidase subunit beta isoform X1 [K12373; EC 3.2.1.52]
* HEXA (123033786): beta-hexosaminidase subunit alpha isoform X1 [K12373; EC 3.2.1.52]
* 123021414: alpha-1,3-mannosyl-glycoprotein 4-beta-N-acetylglucosaminyltransferase C-like [K13748; EC 2.4.1.201, 2.4.1.145]
* 123031944: alpha-1,6-mannosyl-glycoprotein 4-beta-N-acetylglucosaminyltransferase-like isoform X1 [K13748; EC 2.4.1.201, 2.4.1.145]
* MGAT4C (123036175): alpha-1,3-mannosyl-glycoprotein 4-beta-N-acetylglucosaminyltransferase C [K13748; EC 2.4.1.201, 2.4.1.145]
* ST3GAL3 (123029539): CMP-N-acetylneuraminate-beta-1,4-galactoside alpha-2,3-sialyltransferase isoform X1 [K00781; EC 2.4.3.6]
* B4GALNT3 (123016517): beta-1,4-N-acetylgalactosaminyltransferase 3 [K09656; EC 2.4.1.244]
* B4GALNT4 (123021256): N-acetyl-beta-glucosaminyl-glycoprotein 4-beta-N-acetylgalactosaminyltransferase 1 [K09657; EC 2.4.1.244]
* CHST8 (123025471): carbohydrate sulfotransferase 8 [K09672; EC 2.8.2.-]
* CHST9 (123020356): carbohydrate sulfotransferase 9 isoform X1 [K09673; EC 2.8.2.-]

Modules complete in this genome:
* N-glycosylation by oligosaccharyltransferase (M00072)
